AGORA2 Parabacteroides distasonis ERR2230165: Pyrimidine catabolism
Organism: Parabacteroides distasonis ERR2230165
11 reactions and 7 genes.
Reactions are grouped by the subsystem they have in other AGORA2 strains.

1. DCMP Deaminase, EC 3.5.4.12
   dCMP + H2O + H+ <-> dUMP + Ammonium  (cytoplasm)
   Genes: ERR2230165.contigs.RAST.CDS.3589

2. 5-Nucleotidase (dUMP), EC 3.1.3.5, 3.1.3.89
   dUMP + H2O -> Deoxyuridine + phosphate  (cytoplasm)
   Genes: ERR2230165.contigs.RAST.CDS.22 or ERR2230165.contigs.RAST.CDS.945 or ERR2230165.contigs.RAST.CDS.440

3. Dihydrouracil Dehydrogenase (NADP), EC 1.3.1.2
   5,6-dihydrouracil + NADP+ <-> H+ + NADPH + uracil  (cytoplasm)
   Genes: ERR2230165.contigs.RAST.CDS.858

4. Dihydrothymin Dehydrogenase (NADP), EC 1.3.1.2
   5,6-dihydrothymine + NADP+ <-> H+ + NADPH + Thymine  (cytoplasm)
   Genes: ERR2230165.contigs.RAST.CDS.858

5. DUTP Diphosphatase, EC 3.6.1.-, 3.6.1.23, 3.6.1.9
   dUTP + H2O -> dUMP + H+ + Diphosphate  (cytoplasm)
   Genes: ERR2230165.contigs.RAST.CDS.3046

6. 5-Nucleotidase (UMP), EC 3.1.3.5
   H2O + UMP -> phosphate + Uridine  (cytoplasm)
   Genes: ERR2230165.contigs.RAST.CDS.22 or ERR2230165.contigs.RAST.CDS.945

7. 5-Nucleotidase (dCMP), EC 3.1.3.5, 3.1.3.89
   dCMP + H2O -> Deoxycytidine + phosphate  (cytoplasm)
   Genes: ERR2230165.contigs.RAST.CDS.22 or ERR2230165.contigs.RAST.CDS.945

8. Deoxycytidine Deaminase, EC 3.5.4.5
   Deoxycytidine + H2O + H+ -> Deoxyuridine + Ammonium  (cytoplasm)
   Genes: ERR2230165.contigs.RAST.CDS.3825

9. 5-Nucleotidase (CMP), EC 3.1.3.5, 3.1.3.91
   CMP + H2O -> Cytidine + phosphate  (cytoplasm)
   Genes: ERR2230165.contigs.RAST.CDS.22 or ERR2230165.contigs.RAST.CDS.945

10. Cytidine Deaminase, EC 3.5.4.5
   Cytidine + H2O + H+ -> Ammonium + Uridine  (cytoplasm)
   Genes: ERR2230165.contigs.RAST.CDS.3825

11. 5-Nucleotidase (dTMP), EC 3.1.3.35, 3.1.3.5, 3.1.3.89
   dTMP + H2O -> phosphate + Thymidine  (cytoplasm)
   Genes: ERR2230165.contigs.RAST.CDS.22 or ERR2230165.contigs.RAST.CDS.945

Genes: ERR2230165.contigs.RAST.CDS.3825, ERR2230165.contigs.RAST.CDS.3589, ERR2230165.contigs.RAST.CDS.858, ERR2230165.contigs.RAST.CDS.3046, ERR2230165.contigs.RAST.CDS.22, ERR2230165.contigs.RAST.CDS.945, ERR2230165.contigs.RAST.CDS.440